Riboflavin biosynthesis in Tilletiaria anomala UBC 951

Class: Cofactor biosynthesis. Proteins placed by automatic annotation (unreviewed entries).

Sub-pathway: 2-hydroxy-3-oxobutyl phosphate from D-ribulose 5-phosphate
Step 1 of 1: 3,4-dihydroxy-2-butanone-4-phosphate synthase (EC 4.1.99.12). Genes: K437DRAFT_227481 (A0A066VFC6)
  D-ribulose 5-phosphate = (2S)-2-hydroxy-3-oxobutyl phosphate + formate + H(+) [RHEA:18457]
